Organism: Methylobacillus flagellatus KT. Proteins placed by automatic annotation (unreviewed entries).

Sub-pathway: L-homoserine from L-aspartate
Step 1 of 3: aspartate kinase (EC 2.7.2.4). Genes: Mfla_0567 (Q1H3V0)
  L-aspartate + ATP = 4-phospho-L-aspartate + ADP [RHEA:23776]
Step 2 of 3: aspartate-semialdehyde dehydrogenase (EC 1.2.1.11). Genes: asd (Mfla_1702, Q1H0L7)
  L-aspartate 4-semialdehyde + phosphate + NADP(+) = 4-phospho-L-aspartate + NADPH + H(+) [RHEA:24284]

Sub-pathway: O-succinyl-L-homoserine from L-homoserine
Step 1 of 1: homoserine O-succinyltransferase (EC 2.3.1.46). Genes: metXS (Mfla_2480, Q1GYE2)
  L-homoserine + succinyl-CoA = O-succinyl-L-homoserine + CoA [RHEA:22008]

Sub-pathway: L-homocysteine from O-succinyl-L-homoserine
Step 1 of 1. Genes: metZ (Mfla_1691, Q1H0M8)
  O-succinyl-L-homoserine + hydrogen sulfide = L-homocysteine + succinate [RHEA:27826]

Sub-pathway: L-methionine from L-homocysteine (MetE route)
Step 1 of 1: 5-methyltetrahydropteroyltriglutamate--homocysteine S-methyltransferase (EC 2.1.1.14). Genes: metE (Mfla_2571, Q1GY51)
  5-methyltetrahydropteroyltri-L-glutamate + L-homocysteine = tetrahydropteroyltri-L-glutamate + L-methionine [RHEA:21196]

Sub-pathway: L-methionine from L-homocysteine (MetH route)
Step 1 of 1: methionine synthase (EC 2.1.1.13). Genes: Mfla_2509 (Q1GYB3)
  (6S)-5-methyl-5,6,7,8-tetrahydrofolate + L-homocysteine = (6S)-5,6,7,8-tetrahydrofolate + L-methionine [RHEA:11172]

Not placed at a step:
Other members. Genes: Mfla_0904 (Q1H2H1)

Pathway: L-methionine biosynthesis via de novo pathway (amino-acid biosynthesis) in Methylobacillus flagellatus KT.
